EMBL GEMs Tenacibaculum ovolyticum DSM 18103: Purine and Pyrimidine Biosynthesis
Organism: Tenacibaculum ovolyticum DSM 18103
23 reactions and 20 genes.
The model file names no subsystems; reactions are grouped by the subsystem or pathway that their identifiers have in BiGG, VMH, KEGG or MetaCyc, so a group may be only a fragment of its pathway.

1. Adenylosuccinate synthase (ADSS), EC 6.3.4.4
   L-Aspartate + GTP + IMP -> N6-(1,2-Dicarboxyethyl)-AMP + GDP + 2 H+ + Phosphate  (cytosol)
   Genes: WP_028889763.1

2. Adenylsuccinate lyase (ADSL1r), EC 4.3.2.2
   N6-(1,2-Dicarboxyethyl)-AMP <-> AMP + Fumarate  (cytosol)
   Genes: WP_028888935.1

3. Adenylosuccinate lyase (ADSL2r), EC 4.3.2.2
   (S)-2-[5-Amino-1-(5-phospho-D-ribosyl)imidazole-4-carboxamido]succinate <-> 5-Amino-1-(5-Phospho-D-ribosyl)imidazole-4-carboxamide + Fumarate  (cytosol)
   Genes: WP_028888935.1

4. Phosphoribosylaminoimidazolecarboxamide formyltransferase (AICART), EC 2.1.2.3
   10-Formyltetrahydrofolate + 5-Amino-1-(5-Phospho-D-ribosyl)imidazole-4-carboxamide <-> 5-Formamido-1-(5-phospho-D-ribosyl)imidazole-4-carboxamide + 5,6,7,8-Tetrahydrofolate  (cytosol)
   Genes: WP_028890182.1

5. IMP cyclohydrolase (IMPC), EC 3.5.4.10
   H2O + IMP <-> 5-Formamido-1-(5-phospho-D-ribosyl)imidazole-4-carboxamide  (cytosol)
   Genes: WP_028890182.1

6. Phosphoribosylglycinamide formyltransferase (GARFT), EC 2.1.2.2
   10-Formyltetrahydrofolate + N1-(5-Phospho-D-ribosyl)glycinamide <-> N2-Formyl-N1-(5-phospho-D-ribosyl)glycinamide + H+ + 5,6,7,8-Tetrahydrofolate  (cytosol)
   Genes: WP_028887384.1

7. Phosphoribosylformylglycinamidine synthase (PRFGS), EC 6.3.5.3
   ATP + N2-Formyl-N1-(5-phospho-D-ribosyl)glycinamide + L-Glutamine + H2O -> ADP + 2-(Formamido)-N1-(5-phospho-D-ribosyl)acetamidine + L-Glutamate + H+ + Phosphate  (cytosol)
   Genes: WP_028889124.1

8. Phosphoribosylaminoimidazole synthase (PRAIS), EC 6.3.3.1
   ATP + 2-(Formamido)-N1-(5-phospho-D-ribosyl)acetamidine -> ADP + 5-amino-1-(5-phospho-D-ribosyl)imidazole + 2 H+ + Phosphate  (cytosol)
   Genes: WP_028887574.1 or WP_028889794.1

9. Aspartate carbamoyltransferase (ASPCT), EC 2.1.3.2
   L-Aspartate + Carbamoyl phosphate -> N-Carbamoyl-L-aspartate + H+ + Phosphate  (cytosol)
   Genes: WP_028888903.1

10. Dihydroorotase (DHORTS), EC 3.5.2.3
   (S)-Dihydroorotate + H2O <-> N-Carbamoyl-L-aspartate + H+  (cytosol)
   Genes: WP_028888847.1 or WP_028889929.1

11. CTP synthase (glutamine) (CTPS2), EC 6.3.4.2
   ATP + L-Glutamine + H2O + UTP -> ADP + CTP + L-Glutamate + 2 H+ + Phosphate  (cytosol)
   Genes: WP_028888799.1

12. Dihydoorotic acid dehydrogenase (quinone8) (DHORD2)
   (S)-Dihydroorotate + Ubiquinone-8 -> Orotate + Ubiquinol-8  (cytosol)
   Genes: WP_028888576.1

13. Orotate phosphoribosyltransferase (ORPT), EC 2.4.2.10
   Orotidine 5'-phosphate + Diphosphate <-> Orotate + 5-Phospho-alpha-D-ribose 1-diphosphate  (cytosol)
   Genes: WP_028887715.1

14. Glutamine phosphoribosyldiphosphate amidotransferase (GLUPRT), EC 2.4.2.14
   L-Glutamine + H2O + 5-Phospho-alpha-D-ribose 1-diphosphate -> L-Glutamate + Diphosphate + 5-Phospho-beta-D-ribosylamine  (cytosol)
   Genes: WP_028887296.1

15. Phosphoribosylglycinamide synthase (PRAGSr), EC 6.3.4.13
   ATP + Glycine + 5-Phospho-beta-D-ribosylamine <-> ADP + N1-(5-Phospho-D-ribosyl)glycinamide + H+ + Phosphate  (cytosol)
   Genes: WP_028889794.1

16. Dihydroorotic acid (menaquinone-8) (DHORD5)
   (S)-Dihydroorotate + Menaquinone 8 -> Menaquinol 8 + Orotate  (cytosol)
   Genes: WP_028888576.1

17. Dihydoorotic acid dehydrogenase  irreversible (DHORDi), EC 1.3.99.11
   (S)-Dihydroorotate + O2 -> Hydrogen peroxide + Orotate  (cytosol)
   Genes: WP_028888576.1

18. IMP dehydrogenase (IMPD), EC 1.1.1.205
   H2O + IMP + Nicotinamide adenine dinucleotide -> H+ + Nicotinamide adenine dinucleotide - reduced + Xanthosine 5'-phosphate  (cytosol)
   Genes: WP_028887378.1 or WP_028889604.1

19. GMP synthase (GMPS), EC 6.3.5.2
   ATP + Ammonium + Xanthosine 5'-phosphate -> AMP + GMP + 2 H+ + Diphosphate  (cytosol)
   Genes: WP_028888627.1

20. Guanylate kinase  GMPdATP (GK2), EC 2.7.4.8
   DATP + GMP <-> DADP + GDP  (cytosol)
   Genes: WP_028890050.1

21. GMP synthase (GMPS2), EC 6.3.5.2
   ATP + L-Glutamine + H2O + Xanthosine 5'-phosphate -> AMP + L-Glutamate + GMP + 2 H+ + Diphosphate  (cytosol)
   Genes: WP_028888627.1

22. Orotidine-5'-phosphate decarboxylase (OMPDC), EC 4.1.1.23
   H+ + Orotidine 5'-phosphate -> CO2 + UMP  (cytosol)
   Genes: WP_028890078.1

23. Phosphoribosylaminoimidazolesuccinocarboxamide synthase (PRASCSi), EC 6.3.2.6
   5-amino-1-(5-phospho-D-ribosyl)imidazole-4-carboxylate + L-Aspartate + ATP -> (S)-2-[5-Amino-1-(5-phospho-D-ribosyl)imidazole-4-carboxamido]succinate + ADP + H+ + Phosphate  (cytosol)
   Genes: WP_028888775.1

Genes: WP_028888935.1, WP_028889763.1, WP_028890182.1, WP_028888903.1, WP_028888799.1, WP_028888576.1, WP_028888847.1, WP_028889929.1, WP_028887384.1, WP_028890050.1, WP_028887296.1, WP_028888627.1, WP_028887378.1, WP_028889604.1, WP_028890078.1, WP_028887715.1, WP_028889794.1, WP_028887574.1, WP_028888775.1, WP_028889124.1